MapMan bin: Cell wall organisation > pectin > modification and degradation > pectate lyase
Species: Amborella trichopoda
Database: MapMan bin assignment (PLAZA 5.0)
Identifier: 21.3.5.2
Parent bin: Cell wall organisation > pectin > modification and degradation

Genes assigned to this bin (7):
- ATR0787G028
- ATR0124G025
- ATR0824G072
- ATR0787G105
- ATR0697G172
- ATR1120G164
- ATR0088G043
